Selenocompound metabolism in Jingyaoa shaoxingensis
Subsystem of 2763671.3 (emmamglass/ProbioticsAndWomensHealth), a genome-scale metabolic model of Jingyaoa shaoxingensis. It holds 9 reactions and 24 genes.
The model file names no subsystems; reactions are grouped by the subsystem or pathway that their identifiers have in BiGG, VMH, KEGG or MetaCyc, so a group may be only a fragment of its pathway.
Identifiers like fbt:D770_19210 are KEGG genes, often of other species, which seem to stand in for this genome's matching genes.

reaction | equation | compartment | EC | gene rule | PMID
Hydrogen selenide:NADP+ oxidoreductase | 3 NADPH + 4 H+ + Selenite <=> 3 NADP + Selenide + 3 H2O | cytosol | 1.8.1.-, 1.8.1.9 | fbt:D770_19210 or rum:CK1_08750 or bprs:CK3_07190 or git:C6V83_10585 or rho:RHOM_02135 | -
Selenide,Water Dikinase | H2O + ATP + Selenide <=> Phosphate + AMP + H+ + Selenophosphate | cytosol | 2.7.9.3 | ctae:BGI42_03150 | -
Selenocysteine synthase | Selenophosphate + L-Seryl-tRNA(Sec) <=> L-Selenocysteinyl-tRNA(Sec) + Phosphate + 2 H+ | cytosol | 2.9.1.1 | csci:HDCHBGLK_00553 | -
methaneselenol:NADP+ oxidoreductase | Methylselenic acid + 2 NADPH + 3 H+ <=> Methaneselenol + 2 H2O + 2 NADP | cytosol | 1.8.1.9 | fbt:D770_19210 or rum:CK1_08750 or bprs:CK3_07190 or git:C6V83_10585 or rho:RHOM_02135 | -
Se-methyl-L-selenocysteine methaneselenol-lyase (deaminating; pyruvate-forming) | Se-Methylselenocysteine + H2O <=> NH3 + Pyruvate + Methaneselenol | cytosol | 4.4.1.16 | ths:TES1_1396 | -
Selenocystathionine L-homocysteine-lyase (deaminating) | Selenocystathionine + H2O <=> NH3 + Pyruvate + Selenohomocysteine | cytosol | 4.4.1.8 | rho:RHOM_05045 | -
5-methyltetrahydropteroyltri-L-glutamate:L-selenohomocysteine Se-methyltransferase | 5-Methyltetrahydropteroyltri-L-glutamate + Selenohomocysteine <=> Tetrahydropteroyltri-L-glutamate + Selenomethionine | cytosol | 2.1.1.13, 2.1.1.14 | rum:CK1_17470 or hor:Hore_15360 or rob:CK5_13380 or daa:AKL17_2636 | -
Selenomethionine methanethiol-lyase (deaminating) | Selenomethionine + H2O <=> Methaneselenol + NH3 + 2-Oxobutyrate | cytosol | 4.4.1.1, 4.4.1.11 | ths:TES1_1396 or ksd:KS2013_1226 | -
ATP:selenate adenylyltransferase | Selenate + ATP <=> Adenylylselenate + PPi | cytosol | 2.7.7.4 | ttm:Tthe_1587 or rup:DTQ70_24135 or nio:NITINOP_1277 or brk:CWS35_01960 or xau:Xaut_1400 or bgz:XH91_06245 or ckl:CKL_1795 or rpc:RPC_4017 or hoe:IMCC20628_04704 or cad:Curi_c25190 | -